Glycogen biosynthesis in Microbacterium trichothecenolyticum

Class: Glycan biosynthesis. Proteins placed by automatic annotation (unreviewed entries).

Member: glucose-1-phosphate adenylyltransferase (EC 2.7.7.27). Genes: glgC (RS82_03777, A0A0M2H681)
  alpha-D-glucose 1-phosphate + ATP + H(+) = ADP-alpha-D-glucose + diphosphate [RHEA:12120]
Member: maltokinase (EC 2.7.1.175). Genes: mak1 (RS82_00650, A0A0M2HDK9)
  D-maltose + ATP = alpha-maltose 1-phosphate + ADP + H(+) [RHEA:31915]
Other members. Genes: glgB (RS82_01408, A0A0M2HF43)
